Isopentenyl diphosphate biosynthesis via DXP pathway in Mariniradius saccharolyticus AK6

Class: Isoprenoid biosynthesis. Proteins placed by automatic annotation (unreviewed entries).

Sub-pathway: isopentenyl diphosphate from 1-deoxy-D-xylulose 5-phosphate
Step 1 of 6: 1-deoxy-D-xylulose-5-phosphate reductoisomerase (EC 1.1.1.267). Genes: dxr (C943_02278, M7XL29)
  2-C-methyl-D-erythritol 4-phosphate + NADP(+) = 1-deoxy-D-xylulose 5-phosphate + NADPH + H(+) [RHEA:13717]
Step 2 of 6: 2-C-methyl-D-erythritol 4-phosphate cytidylyltransferase (EC 2.7.7.60). Genes: ispD (C943_04019, M7YAI9)
  2-C-methyl-D-erythritol 4-phosphate + CTP + H(+) = 4-CDP-2-C-methyl-D-erythritol + diphosphate [RHEA:13429]
Step 3 of 6: 4-(cytidine 5'-diphospho)-2-C-methyl-D-erythritol kinase (EC 2.7.1.148). Genes: ispE (C943_03399, M7Y1U7)
  4-CDP-2-C-methyl-D-erythritol + ATP = 4-CDP-2-C-methyl-D-erythritol 2-phosphate + ADP + H(+) [RHEA:18437]
Step 4 of 6: 2-C-methyl-D-erythritol 2,4-cyclodiphosphate synthase (EC 4.6.1.12). Genes: ispF (C943_00583, M7X7B5)
  4-CDP-2-C-methyl-D-erythritol 2-phosphate = 2-C-methyl-D-erythritol 2,4-cyclic diphosphate + CMP [RHEA:23864]
Step 5 of 6: (E)-4-hydroxy-3-methylbut-2-enyl-diphosphate synthase (flavodoxin) (EC 1.17.7.3); (E)-4-hydroxy-3-methylbut-2-enyl-diphosphate synthase (ferredoxin) (EC 1.17.7.1). Genes: ispG (C943_00639, M7Y865)
  (2E)-4-hydroxy-3-methylbut-2-enyl diphosphate + oxidized [flavodoxin] + H2O + 2 H(+) = 2-C-methyl-D-erythritol 2,4-cyclic diphosphate + reduced [flavodoxin] [RHEA:43604]
  (2E)-4-hydroxy-3-methylbut-2-enyl diphosphate + 2 oxidized [2Fe-2S]-[ferredoxin] + H2O = 2-C-methyl-D-erythritol 2,4-cyclic diphosphate + 2 reduced [2Fe-2S]-[ferredoxin] + H(+) [RHEA:26119]
Step 6 of 6: 4-hydroxy-3-methylbut-2-enyl diphosphate reductase (EC 1.17.7.4). Genes: ispH (C943_03490, M7YAR6)
  isopentenyl diphosphate + 2 oxidized [2Fe-2S]-[ferredoxin] + H2O = (2E)-4-hydroxy-3-methylbut-2-enyl diphosphate + 2 reduced [2Fe-2S]-[ferredoxin] + 2 H(+) [RHEA:24488]
  dimethylallyl diphosphate + 2 oxidized [2Fe-2S]-[ferredoxin] + H2O = (2E)-4-hydroxy-3-methylbut-2-enyl diphosphate + 2 reduced [2Fe-2S]-[ferredoxin] + 2 H(+) [RHEA:24825]
Step 6 of 6: 4-hydroxy-3-methylbut-2-enyl diphosphate reductase (EC 1.17.7.4). Genes: ispH (C943_02670, M7XR98)
  dimethylallyl diphosphate + 2 oxidized [2Fe-2S]-[ferredoxin] + H2O = (2E)-4-hydroxy-3-methylbut-2-enyl diphosphate + 2 reduced [2Fe-2S]-[ferredoxin] + 2 H(+) [RHEA:24825]
  isopentenyl diphosphate + 2 oxidized [2Fe-2S]-[ferredoxin] + H2O = (2E)-4-hydroxy-3-methylbut-2-enyl diphosphate + 2 reduced [2Fe-2S]-[ferredoxin] + 2 H(+) [RHEA:24488]
